Pathway: Vitamin B6 metabolism - Nitrosopumilus zosterae
KEGG pathway nzt00750
Organism: Nitrosopumilus zosterae (Prokaryotes > Archaea > Nitrososphaerota > Nitrosopumilus)
Genes are placed on KEGG's reference pathway by orthology. The organism may not use every step.
Class: Metabolism > Metabolism of cofactors and vitamins

## Reactions
- D-Ribose 5-phosphate + D-Glyceraldehyde 3-phosphate + L-Glutamine => Pyridoxal phosphate. D-Ribose 5-phosphate + D-Glyceraldehyde 3-phosphate + L-Glutamine <=> Pyridoxal phosphate + L-Glutamate + 3 H2O + Orthophosphate (R10089, EC 4.3.3.6). Catalysed by pyridoxal 5'-phosphate synthase pdxS subunit: NZOSNM25_000315; pyridoxal 5'-phosphate synthase pdxT subunit: NZOSNM25_000316.
- O-Phospho-4-hydroxy-L-threonine => 4-Hydroxy-L-threonine. O-Phospho-4-hydroxy-L-threonine + H2O <=> 4-Hydroxy-L-threonine + Orthophosphate (R05086, EC 4.2.3.1). Catalysed by threonine synthase: NZOSNM25_000239, NZOSNM25_001102.

## Modules complete in this genome
- Pyridoxal phosphate biosynthesis, R5P + glyceraldehyde-3P + glutamine => pyridoxal-P (M00916)
